Histidine metabolism in Roseivirga spongicola UST030701 084
Subsystem of EMBL GEMs Roseivirga spongicola UST030701 084, a genome-scale metabolic model of Roseivirga spongicola UST030701 084. It holds 14 reactions and 15 genes.
The model file names no subsystems; reactions are grouped by the subsystem or pathway that their identifiers have in BiGG, VMH, KEGG or MetaCyc, so a group may be only a fragment of its pathway.

1. Phosphoribosylpyrophosphate synthetase (PRPPS), EC 2.7.6.1
   ATP + Alpha-D-Ribose 5-phosphate <=> AMP + H+ + 5-Phospho-alpha-D-ribose 1-diphosphate  (cytosol)
   Genes: WP_068221441.1

2. ATP phosphoribosyltransferase (ATPPRT), EC 2.4.2.17
   ATP + 5-Phospho-alpha-D-ribose 1-diphosphate => Diphosphate + 1-(5-Phosphoribosyl)-ATP  (cytosol)
   Genes: WP_068219963.1

3. Phosphoribosyl-ATP pyrophosphatase (PRATPP), EC 3.6.1.31
   H2O + 1-(5-Phosphoribosyl)-ATP => H+ + Diphosphate + 1-(5-Phosphoribosyl)-AMP  (cytosol)
   Genes: WP_068223385.1

4. Phosphoribosyl-AMP cyclohydrolase (PRAMPC), EC 3.5.4.19
   H2O + 1-(5-Phosphoribosyl)-AMP => 1-(5-Phosphoribosyl)-5-[(5-phosphoribosylamino)methylideneamino]imidazole-4-carboxamide  (cytosol)
   Genes: WP_068223385.1

5. 1-(5-phosphoribosyl)-5-[(5-phosphoribosylamino)methylideneamino)imidazole-4-carboxamide isomerase (PRMICI), EC 5.3.1.16
   1-(5-Phosphoribosyl)-5-[(5-phosphoribosylamino)methylideneamino]imidazole-4-carboxamide <=> 5-[(5-phospho-1-deoxyribulos-1-ylamino)methylideneamino]-1-(5-phosphoribosyl)imidazole-4-carboxamide  (cytosol)
   Genes: WP_068216103.1 or WP_068223391.1

6. Imidazole-glycerol-3-phosphate synthase (IG3PS), EC 4.1.3.-
   L-Glutamine + 5-[(5-phospho-1-deoxyribulos-1-ylamino)methylideneamino]-1-(5-phosphoribosyl)imidazole-4-carboxamide => 5-Amino-1-(5-Phospho-D-ribosyl)imidazole-4-carboxamide + D-erythro-1-(Imidazol-4-yl)glycerol 3-phosphate + L-Glutamate + H+  (cytosol)
   Genes: WP_068223388.1

7. Imidazoleglycerol-phosphate dehydratase (IGPDH), EC 4.2.1.19
   D-erythro-1-(Imidazol-4-yl)glycerol 3-phosphate => H2O + 3-(Imidazol-4-yl)-2-oxopropyl phosphate  (cytosol)
   Genes: WP_068219972.1

8. Histidinol-phosphate transaminase (HSTPT), EC 2.6.1.9
   L-Glutamate + 3-(Imidazol-4-yl)-2-oxopropyl phosphate => 2-Oxoglutarate + L-Histidinol phosphate  (cytosol)
   Genes: WP_068224451.1 or WP_089082286.1

9. Histidinol-phosphatase (HISTP), EC 3.1.3.15
   H2O + L-Histidinol phosphate => L-Histidinol + Phosphate  (cytosol)
   Genes: WP_068216545.1 or WP_068219972.1

10. Histidinol dehydrogenase (HISTD), EC 1.1.1.23
   H2O + L-Histidinol + 2 NAD+ => 3 H+ + L-Histidine + 2 NADH  (cytosol)
   Genes: WP_068219966.1

11. Histidase r (HISDr), EC 4.3.1.3
   L-Histidine => Ammonium + Urocanate  (cytosol)
   Genes: WP_068219755.1

12. Urocanase (URCN), EC 4.2.1.49
   H2O + Urocanate => 4-Imidazolone-5-propanoate  (cytosol)
   Genes: WP_068219752.1

13. Imidazolonepropionase (IZPN), EC 3.5.2.7
   H2O + 4-Imidazolone-5-propanoate => H+ + N-Formimidoyl-L-glutamate  (cytosol)
   Genes: WP_068219747.1

14. Formimidoylglutamase (FGLU), EC 3.5.3.8
   H+ + H2O + N-Formimidoyl-L-glutamate => L-Glutamate + Formamide  (cytosol)
   Genes: WP_068221665.1

Genes: WP_068219963.1, WP_068221665.1, WP_068219755.1, WP_068219966.1, WP_068216545.1, WP_068219972.1, WP_068224451.1, WP_089082286.1, WP_068223388.1, WP_068219747.1, WP_068223385.1, WP_068216103.1, WP_068223391.1, WP_068221441.1, WP_068219752.1